Organism: Nitrolancea hollandica Lb. Proteins placed by automatic annotation (unreviewed entries).

Sub-pathway: L-homoserine from L-aspartate
Step 3 of 3: homoserine dehydrogenase (EC 1.1.1.3). Genes: NITHO_3020002 (I4EH90)
  L-homoserine + NADP(+) = L-aspartate 4-semialdehyde + NADPH + H(+) [RHEA:15761]

Sub-pathway: L-methionine from L-homocysteine (MetE route)
Step 1 of 1: 5-methyltetrahydropteroyltriglutamate--homocysteine S-methyltransferase (EC 2.1.1.14). Genes: metE (NITHO_2320003, I4EFM5)
  5-methyltetrahydropteroyltri-L-glutamate + L-homocysteine = tetrahydropteroyltri-L-glutamate + L-methionine [RHEA:21196]

Sub-pathway: O-acetyl-L-homoserine from L-homoserine
Step 1 of 1: homoserine O-acetyltransferase (EC 2.3.1.31). Genes: metX (NITHO_2270003, I4EFC4)
  L-homoserine + acetyl-CoA = O-acetyl-L-homoserine + CoA [RHEA:13701]

Pathway: L-methionine biosynthesis via de novo pathway (amino-acid biosynthesis) in Nitrolancea hollandica Lb.
